FMN biosynthesis in Pukyongiella litopenaei

Class: Cofactor biosynthesis. Proteins placed by automatic annotation (unreviewed entries).

Sub-pathway: FMN from riboflavin (ATP route)
Step 1 of 1: riboflavin kinase (EC 2.7.1.26); FAD synthase (EC 2.7.7.2). Genes: C6Y53_03605 (A0A2S0MM15)
  riboflavin + ATP = FMN + ADP + H(+) [RHEA:14357]
  FMN + ATP + H(+) = FAD + diphosphate [RHEA:17237]
